Glycerol degradation via glycerol kinase pathway in Jeotgalibaca arthritidis

Class: Polyol metabolism. Proteins placed by automatic annotation (unreviewed entries).

Sub-pathway: sn-glycerol 3-phosphate from glycerol
Step 1 of 1: glycerol kinase (EC 2.7.1.30). Genes: glpK (G7057_00885, A0A6G7K7C9)
  glycerol + ATP = sn-glycerol 3-phosphate + ADP + H(+) [RHEA:21644]
